Pathway: ABC transporters - Pieris rapae (cabbage white)
KEGG pathway prap02010
Organism: Pieris rapae (cabbage white) (Eukaryotes > Animals > Insects > Lepidoptera)
Projected from a reference pathway through KEGG orthologs, so not all of it need apply to this organism.
Class: Environmental Information Processing > Membrane transport

The ATP-binding cassette (ABC) transporters form one of the largest known protein families, and are widespread in bacteria, archaea, and eukaryotes. They couple ATP hydrolysis to active transport of a wide variety of substrates such as ions, sugars, lipids, sterols, peptides, proteins, and drugs. The structure of a prokaryotic ABC transporter usually consists of three components; typically two integral membrane proteins each having six transmembrane segments, two peripheral proteins that bind and hydrolyze ATP, and a periplasmic (or lipoprotein) substrate-binding protein. Many of the genes for the three components form operons as in fact observed in many bacterial and archaeal genomes. On the other hand, in a typical eukaryotic ABC transporter, the membrane spanning protein and the ATP-binding protein are fused, forming a multi-domain protein with the membrane-spanning domain (MSD) and the nucleotide-binding domain (NBD).

[Genes]
* 110993551: phospholipid-transporting ATPase ABCA1 [K05643]
* 110993552: phospholipid-transporting ATPase ABCA3 [K05643]
* 111000817: ABC transporter A family member 4 [K05643]
* 110996304: phospholipid-transporting ATPase ABCA1 isoform X1 [K05643]
* 110996585: cholesterol transporter ABCA5 isoform X1 [K05648]
* 110999922: mitochondrial potassium channel ATP-binding subunit [K05655]
* 111004143: ATP-binding cassette sub-family B member 10, mitochondrial [K05657]
* 111000297: ATP-dependent translocase ABCB1 [K05658; EC 7.6.2.2]
* 111000307: LOW QUALITY PROTEIN: ATP-dependent translocase ABCB1 [K05658; EC 7.6.2.2]
* 110996199: multidrug resistance protein homolog 49 [K05658; EC 7.6.2.2]
* 110997295: multidrug resistance protein homolog 49-like isoform X1 [K05658; EC 7.6.2.2]
* 110999014: multidrug resistance protein homolog 49 [K05658; EC 7.6.2.2]
* Hmt-1 (110992341): ATP-binding cassette sub-family B member 6 [K05661]
* ABCB7 (110997867): iron-sulfur clusters transporter ABCB7, mitochondrial isoform X1 [K05662]
* MRP (111001117): multidrug resistance-associated protein 1 isoform X1 [K05665; EC 7.6.2.3]
* Sur (110996530): ATP-binding cassette sub-family C member Sur [K05665; EC 7.6.2.3]
* 110999965: probable multidrug resistance-associated protein lethal(2)03659 isoform X1 [K05673]
* 110997115: ATP-binding cassette sub-family C member 4 [K05673]
* 110998218: probable multidrug resistance-associated protein lethal(2)03659 [K05673]
* 110998911: probable multidrug resistance-associated protein lethal(2)03659 [K05673]
* 110999441: ATP-binding cassette sub-family C member 4 [K05673]
* 110999302: ATP-binding cassette sub-family C member 4 isoform X1 [K05673]
* 111002734: ABC transporter C family member 13 [K05674]
* ABCD (111004301): ATP-binding cassette sub-family D member [K05676; EC 7.6.2.4]
* Pmp70 (110993525): ATP-binding cassette sub-family D member 3 [K05677; EC 7.6.2.4]
* 110992268: ATP-binding cassette sub-family G member 1 [K05679]
* 110992237: ATP-binding cassette sub-family G member 1 isoform X1 [K05679]
* 110996279: ATP-binding cassette sub-family G member 1 isoform X1 [K05679]
* 110996737: ATP-binding cassette sub-family G member 1-like [K05679]
* 111003033: ATP-binding cassette sub-family G member 1 [K05679]
* Atet (111003696): ATP-binding cassette sub-family G member 1 isoform X1 [K05679]
* 110996271: ATP-binding cassette sub-family G member 1 [K05679]
* 111002744: ATP-binding cassette sub-family G member 4 [K05680]
* 110992259: ATP-binding cassette sub-family G member 4 isoform X1 [K05680]
* 110997734: ATP-binding cassette sub-family G member 5 [K05683]
* 110997737: ATP-binding cassette sub-family G member 8 isoform X1 [K05684]
